Pentose phosphate pathway in Intestinibacillus massiliensis type strain Marseille P3216
Subsystem of EMBL GEMs Intestinibacillus massiliensis type strain Marseille P3216, a genome-scale metabolic model of Intestinibacillus massiliensis type strain Marseille P3216. It holds 10 reactions and 12 genes.
The model file names no subsystems; reactions are grouped by the subsystem or pathway that their identifiers have in BiGG, VMH, KEGG or MetaCyc, so a group may be only a fragment of its pathway.

reaction | equation | compartment | EC | gene rule | PMID
Glucose 6-phosphate dehydrogenase | D-Glucose 6-phosphate + NADP+ ⇌ 6-phospho-D-glucono-1,5-lactone + H+ + NADPH | cytosol | 1.1.1.49 | WP_087065438.1 | -
6-phosphogluconolactonase | 6-phospho-D-glucono-1,5-lactone + H2O → 6-Phospho-D-gluconate + H+ | cytosol | 3.1.1.31 | WP_087065318.1 | -
Phosphogluconate dehydrogenase | 6-Phospho-D-gluconate + NADP+ → CO2 + NADPH + D-Ribulose 5-phosphate | cytosol | 1.1.1.44 | - | -
Ribulose 5-phosphate 3-epimerase | D-Ribulose 5-phosphate ⇌ D-Xylulose 5-phosphate | cytosol | 5.1.3.1 | WP_087064363.1 | -
Transketolase | Alpha-D-Ribose 5-phosphate + D-Xylulose 5-phosphate ⇌ Glyceraldehyde 3-phosphate + Sedoheptulose 7-phosphate | cytosol | 2.2.1.1 | (WP_087066336.1 and WP_087066796.1) or (WP_087066406.1 and WP_087066407.1) | -
Transketolase | D-Erythrose 4-phosphate + D-Xylulose 5-phosphate ⇌ D-Fructose 6-phosphate + Glyceraldehyde 3-phosphate | cytosol | 2.2.1.1 | (WP_087066336.1 and WP_087066796.1) or (WP_087066406.1 and WP_087066407.1) | -
Phosphofructokinase (s7p) | ATP + Sedoheptulose 7-phosphate → ADP + H+ + Sedoheptulose 1,7-bisphosphate | cytosol | 2.7.1.11 | WP_087064935.1 or WP_087065968.1 | -
Sedoheptulose-bisphosphatase | H2O + Sedoheptulose 1,7-bisphosphate → Phosphate + Sedoheptulose 7-phosphate | cytosol | 3.1.3.37 | - | -
Ribose-5-phosphate isomerase | Alpha-D-Ribose 5-phosphate ⇌ D-Ribulose 5-phosphate | cytosol | 5.3.1.6 | WP_087065415.1 or WP_087066396.1 | -
Glucose 6 phosphate isomerase | D-Glucose 6-phosphate ⇌ Beta D glucose 6 phosphate | cytosol | 5.3.1.9 | WP_087065897.1 | -

Genes: WP_087065438.1, WP_087065897.1, WP_087064935.1, WP_087065968.1, WP_087065318.1, WP_087064363.1, WP_087065415.1, WP_087066396.1, WP_087066336.1, WP_087066796.1, WP_087066406.1, WP_087066407.1